One subsystem of EMBL GEMs Mycoplasma gallisepticum str R low, a genome-scale metabolic model of Mycoplasma gallisepticum str R low: 14 reactions and 15 genes.
The model file names no subsystems; reactions are grouped by the subsystem or pathway that their identifiers have in BiGG, VMH, KEGG or MetaCyc, so a group may be only a fragment of its pathway.

1. Enolase, EC 4.2.1.11
   D-Glycerate 2-phosphate <=> H2O + Phosphoenolpyruvate  (cytosol)
   Genes: eno

2. Pyruvate kinase, EC 2.7.1.40
   ADP + H+ + Phosphoenolpyruvate => ATP + Pyruvate  (cytosol)
   Genes: pyk

3. L-lactate dehydrogenase, EC 1.1.1.27
   L-Lactate + NAD+ <=> H+ + NADH + Pyruvate  (cytosol)
   Genes: D2833_RS00375

4. Pyruvate dehydrogenase, EC 2.3.1.12
   CoA + NAD+ + Pyruvate => Acetyl-CoA + CO2 + NADH  (cytosol)
   Genes: WP_011113731.1 and WP_011113732.1 and D2833_RS02700 and pdhA

5. PEPCK re, EC 4.1.1.32
   GTP + Oxaloacetate => CO2 + GDP + Phosphoenolpyruvate  (cytosol)

6. Phosphoglycerate mutase, EC 5.4.2.12
   D-Glycerate 2-phosphate <=> 3-Phospho-D-glycerate  (cytosol)
   Genes: WP_011113837.1

7. Phosphoglycerate kinase, EC 2.7.2.3
   3-Phospho-D-glycerate + ATP <=> 3-Phospho-D-glyceroyl phosphate + ADP  (cytosol)
   Genes: D2833_RS01770

8. Glyceraldehyde-3-phosphate dehydrogenase, EC 1.2.1.59
   Glyceraldehyde 3-phosphate + NAD+ + Phosphate <=> 3-Phospho-D-glyceroyl phosphate + H+ + NADH  (cytosol)
   Genes: gap

9. Fructose-bisphosphate aldolase, EC 4.1.2.13
   D-Fructose 1,6-bisphosphate <=> Dihydroxyacetone phosphate + Glyceraldehyde 3-phosphate  (cytosol)
   Genes: WP_011113922.1

10. Triose-phosphate isomerase, EC 5.3.1.1
   Dihydroxyacetone phosphate <=> Glyceraldehyde 3-phosphate  (cytosol)
   Genes: D2833_RS01770 or WP_011113838.1

11. Glucose-6-phosphate phosphatase, EC 3.1.3.9
   D-Glucose 6-phosphate + H2O => D-Glucose + Phosphate  (cytosol)
   Genes: D2833_RS03055

12. Hexokinase (D-glucose:ATP), EC 2.7.1.2
   ATP + D-Glucose => ADP + D-Glucose 6-phosphate + H+  (cytosol)

13. Glucose-6-phosphate isomerase, EC 5.3.1.9
   D-Glucose 6-phosphate <=> D-Fructose 6-phosphate  (cytosol)
   Genes: D2833_RS03510

14. Phosphofructokinase, EC 2.7.1.11
   ATP + D-Fructose 6-phosphate => ADP + D-Fructose 1,6-bisphosphate + H+  (cytosol)
   Genes: D2833_RS02680

Genes: eno, WP_011113922.1, D2833_RS03055, gap, D2833_RS00375, WP_011113731.1, WP_011113732.1, D2833_RS02700, pdhA, D2833_RS02680, D2833_RS03510, D2833_RS01770, WP_011113837.1, pyk, WP_011113838.1

Subsystem: Glycolysis / Gluconeogenesis